Pyridoxine 5'-phosphate biosynthesis in Phyllobacterium endophyticum

Class: Cofactor biosynthesis. Proteins placed by automatic annotation (unreviewed entries).

Sub-pathway: pyridoxine 5'-phosphate from D-erythrose 4-phosphate
Step 4 of 5: 4-hydroxythreonine-4-phosphate dehydrogenase (EC 1.1.1.262). Genes: pdxA (CU100_13570, A0A2P7AXA8)
  4-(phosphooxy)-L-threonine + NAD(+) = 3-amino-2-oxopropyl phosphate + CO2 + NADH [RHEA:32275]
Step 5 of 5: pyridoxine 5'-phosphate synthase (EC 2.6.99.2). Genes: pdxJ (CU100_18715, A0A2P7ANE7)
  3-amino-2-oxopropyl phosphate + 1-deoxy-D-xylulose 5-phosphate = pyridoxine 5'-phosphate + phosphate + 2 H2O + H(+) [RHEA:15265]
